Fructose and mannose metabolism - Candidatus Campylobacter infans
KEGG pathway cinf00051
Organism: Candidatus Campylobacter infans (Prokaryotes > Bacteria > Campylobacterota > Campylobacter)
The steps and any description are KEGG's general ones. This genome's genes are matched to them by orthology.
Class: Metabolism > Carbohydrate metabolism

[GDP-Man biosynthesis, Man => GDP-Man (module M01015, partly present)]
1) D-Mannose => D-Mannose 6-phosphate. Reaction R01326. No gene is listed for this step.
2) D-Mannose 6-phosphate <=> D-Mannose 1-phosphate (R01818, EC 5.4.2.8). Catalysed by phosphomannomutase / phosphoglucomutase: CINF_0158.
3) D-Mannose 1-phosphate => GDP-mannose. GTP + D-Mannose 1-phosphate <=> Diphosphate + GDP-mannose (R00885, EC 2.7.7.13). Catalysed by mannose-1-phosphate guanylyltransferase: CINF_0192.

[Further reactions]
- GDP-mannose => GDP-4-dehydro-6-deoxy-D-mannose. GDP-mannose <=> GDP-4-dehydro-6-deoxy-D-mannose + H2O (R00888, EC 4.2.1.47). Catalysed by GDPmannose 4,6-dehydratase: CINF_1437.
- D-Fructose 1,6-bisphosphate => D-Fructose 6-phosphate. D-Fructose 1,6-bisphosphate + H2O <=> D-Fructose 6-phosphate + Orthophosphate (R00762, EC 3.1.3.11). Catalysed by fructose-1,6-bisphosphatase I: fbp (CINF_1155).
- D-Fructose 1,6-bisphosphate <=> D-Glyceraldehyde 3-phosphate. D-Fructose 1,6-bisphosphate <=> Glycerone phosphate + D-Glyceraldehyde 3-phosphate (R01068, EC 4.1.2.13). Catalysed by fructose-bisphosphate aldolase, class II: fbaA (CINF_0447).
- D-Glyceraldehyde 3-phosphate <=> Glycerone phosphate (R01015, EC 5.3.1.1). Catalysed by triosephosphate isomerase (TIM): tpiA (CINF_1573).
- D-Fructose 1-phosphate <=> Glycerone phosphate + D-Glyceraldehyde (R02568, EC 4.1.2.13). Catalysed by fructose-bisphosphate aldolase, class II: fbaA.
- L-Fuculose 1-phosphate => (S)-Lactaldehyde + Glycerone phosphate. L-Fuculose 1-phosphate <=> Glycerone phosphate + (S)-Lactaldehyde (R02262, EC 4.1.2.17). Catalysed by L-fuculose-phosphate aldolase: CINF_1029.
- D-Allose 6-phosphate <=> D-Allulose 6-phosphate (R09030, EC 5.3.1.6). Catalysed by ribose 5-phosphate isomerase B: rpiB (CINF_0471).
